A KEGG organism pathway
Organism: Flavobacterium soyae (Prokaryotes > Bacteria > Bacteroidota > Flavobacterium)
Derived from the reference map by orthology, which does not show that the pathway is active here.
Only part of this genome's gene assignments is listed here.

## Reactions
- Selenate => Adenylyl selenate. ATP + Selenate <=> Diphosphate + Adenylyl selenate (R04929, EC 2.7.7.4). Catalysed by sulfate adenylyltransferase subunit 2: cysD (AABD74_07300).
- Selenohomocysteine => L-Selenomethionine. Selenohomocysteine + 5-Methyltetrahydropteroyltri-L-glutamate <=> L-Selenomethionine + Tetrahydropteroyltri-L-glutamate (R09365, EC 2.1.1.13, 2.1.1.14). Catalysed by 5-methyltetrahydrofolate--homocysteine methyltransferase: metH (AABD74_07345); 5-methyltetrahydropteroyltriglutamate--homocysteine methyltransferase: metE (AABD74_07395).
- L-Selenomethionine => Selenomethionyl-tRNA(Met). ATP + L-Selenomethionine + tRNA(Met) <=> AMP + Diphosphate + Selenomethionyl-tRNA(Met) (R04773, EC 6.1.1.10). Catalysed by methionyl-tRNA synthetase: metG (AABD74_04210).

The pathway described above: Selenocompound metabolism - Flavobacterium soyae
KEGG pathway fsf00450
Class: Metabolism > Metabolism of other amino acids
